Pathway: Viral life cycle - HIV-1 - Candidatus Rhabdochlamydia oedothoracis
KEGG pathway rhaw03250
Organism: Candidatus Rhabdochlamydia oedothoracis (Prokaryotes > Bacteria > Chlamydiota > Rhabdochlamydia)
Derived from the reference map by orthology, which does not show that the pathway is active here.
Class: Genetic Information Processing > Information processing in viruses

Genes
- RHABOEDO_000964: Cyclophilin type peptidyl-prolyl cis-trans isomerase/CLD [K03767; EC 5.2.1.8]
